L-methionine biosynthesis via de novo pathway in Sus scrofa

Class: Amino-acid biosynthesis. Proteins placed by automatic annotation (unreviewed entries).

Sub-pathway: L-methionine from L-homocysteine (BhmT route)
Step 1 of 1: betaine--homocysteine S-methyltransferase (EC 2.1.1.5). Genes: BHMT (E7D6R2), bhmt-2 (E7D6R3), BHMT2 (A0A4X1T1Q4)
  L-homocysteine + glycine betaine = N,N-dimethylglycine + L-methionine [RHEA:22336]

Sub-pathway: L-methionine from L-homocysteine (MetH route)
Step 1 of 1: methionine synthase (EC 2.1.1.13). Genes: MTR (F1RHM1)
  (6S)-5-methyl-5,6,7,8-tetrahydrofolate + L-homocysteine = (6S)-5,6,7,8-tetrahydrofolate + L-methionine [RHEA:11172]

Not placed at a step:
Other members. Genes: BHMT (F6PU68)
